A KEGG organism pathway
Organism: Paracoccus kondratievae (Prokaryotes > Bacteria > Alphaproteobacteria > Paracoccus)
Derived from the reference map by orthology, which does not show that the pathway is active here.

[Genes]
* flgA (F8A10_08510): flagellar basal body P-ring formation protein FlgA [K02386]
* flgC (F8A10_08485): flagellar basal-body rod protein FlgC [K02388]
* flgG (F8A10_08505): flagellar basal-body rod protein FlgG [K02392]
* flgH (F8A10_08515): flagellar L-ring protein FlgH [K02393]
* flgI (F8A10_10755): flagellar P-ring protein FlgI [K02394]
* flgK (F8A10_10745): flagellar hook-associated protein 1 [K02396]
* flhA (F8A10_10475): flagellar biosynthesis protein FlhA [K02400]
* flhB (F8A10_10465): flagellar biosynthesis protein FlhB [K02401]
* fliF (F8A10_10505): flagellar M-ring protein FliF [K02409]
* F8A10_14030: flagellar motor switch protein FliG [K02410]
* F8A10_08475: FliI/YscN family ATPase [K02412; EC 7.4.2.8]
* F8A10_10515: hypothetical protein [K02417]
* fliP (F8A10_10520): flagellar biosynthesis protein FliP [K02419]
* motA (F8A10_10485): flagellar motor stator protein MotA [K02556]
* F8A10_10735: OmpA family protein [K02557]
* rpoD (F8A10_05300): RNA polymerase primary sigma factor [K03086]
* F8A10_18905: RNA polymerase subunit sigma-54 [K03092]

This pathway is Flagellar assembly - Paracoccus kondratievae.
KEGG pathway pkd02040
Class: Cellular Processes > Cell motility
